Protein translocation > peroxisome > importomer translocation system > cargo-receptor docking complex
Avicennia marina, MapMan bin assignment (PLAZA 5.0)

Identifier: 23.4.1.2
Parent bin: Protein translocation > peroxisome > importomer translocation system
Child terms with annotated genes: Protein translocation > peroxisome > importomer translocation system > cargo-receptor docking complex > component Pex13 (3); Protein translocation > peroxisome > importomer translocation system > cargo-receptor docking complex > component Pex14 (1)

Protein translocation > peroxisome > importomer translocation system > cargo-receptor docking complex > component Pex13 (3):
MSTRG.12731, MSTRG.12733, MSTRG.17947

Protein translocation > peroxisome > importomer translocation system > cargo-receptor docking complex > component Pex14 (1):
MSTRG.11449
